RNA processing > organelle machinery > post-transcriptional gene expression regulation > plastidial mRNA processing factor (CRP1)
Tarenaya hassleriana, MapMan bin assignment (PLAZA 5.0)

Identifier: 16.11.5.2
Parent bin: RNA processing > organelle machinery > post-transcriptional gene expression regulation

Genes assigned to this bin (1):
- THA.LOC104825423
